A KEGG organism pathway
Organism: Agrobacterium salinitolerans (Prokaryotes > Bacteria > Alphaproteobacteria > Agrobacterium)
Derived from the reference map by orthology, which does not show that the pathway is active here.
Only part of this genome's gene assignments is listed here.

## Interactions and regulation (reference wiring, genes placed by orthology)
* Key: -> activation, -| inhibition, => induced expression, =| repressed expression, --- binding, -+- dissociation, ..> indirect effect, -/- lost interaction, ... state change.
* Cobamide coenzyme -> scpA

## Genes
* metH (CFBP5507_09530): 5-methyltetrahydrofolate--homocysteine methyltransferase [K00548; EC 2.1.1.13]
* scpA (CFBP5507_21100): methylmalonyl-CoA mutase [K01847; EC 5.4.99.2]

The pathway described above: Cobalamin transport and metabolism - Agrobacterium salinitolerans
KEGG pathway asal04980
Class: Organismal Systems > Digestive system
